Protein glycosylation in Rhynchophorus ferrugineus

Class: Protein modification. Proteins placed by automatic annotation (unreviewed entries).

Member: alpha-1,3-mannosyl-glycoprotein 2-beta-N-acetylglucosaminyltransferase (EC 2.4.1.101). Genes: GWI33_021210 (A0A834I1Q6)
  N(4)-(alpha-D-Man-(1->3)-[alpha-D-Man-(1->3)-[alpha-D-Man-(1->6)]-alpha-D-Man-(1->6)]-beta-D-Man-(1->4)-beta-D-GlcNAc-(1->4)-beta-D-GlcNAc)-L-asparaginyl-[protein] (N-glucan mannose isomer 5A1,2) + UDP-N-acetyl-alpha-D-glucosamine = N(4)-{beta-D-GlcNAc-(1->2)-alpha-D-Man-(1->3)-[alpha-D-Man-(1->3)-[alpha-D-Man-(1->6)]-alpha-D-Man-(1->6)]-beta-D-Man-(1->4)-beta-D-GlcNAc-(1->4)-beta-D-GlcNAc}-L-asparaginyl-[protein] + UDP + H(+) [RHEA:11456]
Member: alpha-1,6-mannosyl-glycoprotein 2-beta-N-acetylglucosaminyltransferase (EC 2.4.1.143). Genes: GWI33_003423 (A0A834IVJ6)
  an N(4)-{beta-D-GlcNAc-(1->2)-alpha-D-Man-(1->3)-[alpha-D-Man-(1->6)]-beta-D-Man-(1->4)-beta-D-GlcNAc-(1->4)-beta-D-GlcNAc}-L-asparaginyl-[protein] + UDP-N-acetyl-alpha-D-glucosamine = N(4)-{beta-D-GlcNAc-(1->2)-alpha-D-Man-(1->3)-[beta-D-GlcNAc-(1->2)-alpha-D-Man-(1->6)]-beta-D-Man-(1->4)-beta-D-GlcNAc-(1->4)-beta-D-GlcNAc}-L-asparaginyl-[protein] + UDP + H(+) [RHEA:12941]
Member: glycoprotein 6-alpha-L-fucosyltransferase (EC 2.4.1.68). Genes: GWI33_006181 (A0A834IGF6)
  N(4)-{beta-D-GlcNAc-(1->2)-alpha-D-Man-(1->3)-[beta-D-GlcNAc-(1->2)-alpha-D-Man-(1->6)]-beta-D-Man-(1->4)-beta-D-GlcNAc-(1->4)-beta-D-GlcNAc}-L-asparaginyl-[protein] + GDP-beta-L-fucose = an N(4)-{beta-D-GlcNAc-(1->2)-alpha-D-Man-(1->3)-[beta-D-GlcNAc-(1->2)-alpha-D-Man-(1->6)]-beta-D-Man-(1->4)-beta-D-GlcNAc-(1->4)-[alpha-L-Fuc-(1->6)]-beta-D-GlcNAc}-L-asparaginyl-[protein] + GDP + H(+) [RHEA:12985]
Member: UDP-N-acetylglucosamine--dolichyl-phosphate N-acetylglucosaminephosphotransferase (EC 2.7.8.15). Genes: GWI33_013464 (A0A834IGY7)
  a di-trans,poly-cis-dolichyl phosphate + UDP-N-acetyl-alpha-D-glucosamine = an N-acetyl-alpha-D-glucosaminyl-diphospho-di-trans,poly-cis-dolichol + UMP [RHEA:13289]
Member: dolichyldiphosphatase (EC 3.6.1.43). Genes: GWI33_018877 (A0A834M7K4)
  a di-trans,poly-cis-dolichyl diphosphate + H2O = a di-trans,poly-cis-dolichyl phosphate + phosphate + H(+) [RHEA:14385]
Member: xylosylprotein 4-beta-galactosyltransferase (EC 2.4.1.133). Genes: GWI33_018059 (A0A834HWW6)
  3-O-(beta-D-xylosyl)-L-seryl-[protein] + UDP-alpha-D-galactose = 3-O-(beta-D-galactosyl-(1->4)-beta-D-xylosyl)-L-seryl-[protein] + UDP + H(+) [RHEA:15297]
Member: dolichyl-phosphate-mannose--protein mannosyltransferase (EC 2.4.1.109). Genes: GWI33_017588 (A0A834M7I1), GWI33_006067 (A0A834MJ82)
  a di-trans,poly-cis-dolichyl beta-D-mannosyl phosphate + L-seryl-[protein] = 3-O-(alpha-D-mannosyl)-L-seryl-[protein] + a di-trans,poly-cis-dolichyl phosphate + H(+) [RHEA:17377]
  a di-trans,poly-cis-dolichyl beta-D-mannosyl phosphate + L-threonyl-[protein] = 3-O-(alpha-D-mannosyl)-L-threonyl-[protein] + a di-trans,poly-cis-dolichyl phosphate + H(+) [RHEA:53396]
Member: dolichyl-phosphate beta-D-mannosyltransferase (EC 2.4.1.83). Genes: GWI33_018039 (A0A834HVM0)
  a di-trans,poly-cis-dolichyl phosphate + GDP-alpha-D-mannose = a di-trans,poly-cis-dolichyl beta-D-mannosyl phosphate + GDP [RHEA:21184]
Member: dolichyl-diphosphooligosaccharide--protein glycotransferase (EC 2.4.99.18). Genes: GWI33_012337 (A0A834IW70), GWI33_021013 (A0A834M576)
  a di-trans,poly-cis-dolichyl diphosphooligosaccharide + L-asparaginyl-[protein] = N(4)-(oligosaccharide-(1->4)-N-acetyl-beta-D-glucosaminyl-(1->4)-N-acetyl-beta-D-glucosaminyl)-L-asparaginyl-[protein] + a di-trans,poly-cis-dolichyl diphosphate + H(+) [RHEA:22980]
Member: galactosylgalactosylxylosylprotein 3-beta-glucuronosyltransferase (EC 2.4.1.135). Genes: GWI33_001419 (A0A834IW50), GWI33_000241 (A0A834MPR4)
  3-O-(beta-D-galactosyl-(1->3)-beta-D-galactosyl-(1->4)-beta-D-xylosyl)-L-seryl-[protein] + UDP-alpha-D-glucuronate = 3-O-(beta-D-GlcA-(1->3)-beta-D-Gal-(1->3)-beta-D-Gal-(1->4)-beta-D-Xyl)-L-seryl-[protein] + UDP + H(+) [RHEA:24168]
Member: GDP-Man:Man1GlcNAc2-PP-dolichol alpha-1,3-mannosyltransferase (EC 2.4.1.132); GDP-Man:Man2GlcNAc2-PP-dolichol alpha-1,6-mannosyltransferase (EC 2.4.1.257). Genes: GWI33_023140 (A0A834HLR0), GWI33_020537 (A0A834I367)
  a beta-D-Man-(1->4)-beta-D-GlcNAc-(1->4)-alpha-D-GlcNAc-diphospho-di-trans,poly-cis-dolichol + GDP-alpha-D-mannose = an alpha-D-Man-(1->3)-beta-D-Man-(1->4)-beta-D-GlcNAc-(1->4)-alpha-D-GlcNAc-diphospho-di-trans,poly-cis-dolichol + GDP + H(+) [RHEA:29515]
  an alpha-D-Man-(1->3)-beta-D-Man-(1->4)-beta-D-GlcNAc-(1->4)-alpha-D-GlcNAc-diphospho-di-trans,poly-cis-dolichol + GDP-alpha-D-mannose = an alpha-D-Man-(1->3)-[alpha-D-Man-(1->6)]-beta-D-Man-(1->4)-beta-D-GlcNAc-(1->4)-alpha-D-GlcNAc-diphospho-di-trans,poly-cis-dolichol + GDP + H(+) [RHEA:29519]
Member: GDP-Man:Man2GlcNAc2-PP-dolichol alpha-1,6-mannosyltransferase (EC 2.4.1.257); GDP-Man:Man1GlcNAc2-PP-dolichol alpha-1,3-mannosyltransferase (EC 2.4.1.132). Genes: GWI33_023135 (A0A834LY37)
  an alpha-D-Man-(1->3)-beta-D-Man-(1->4)-beta-D-GlcNAc-(1->4)-alpha-D-GlcNAc-diphospho-di-trans,poly-cis-dolichol + GDP-alpha-D-mannose = an alpha-D-Man-(1->3)-[alpha-D-Man-(1->6)]-beta-D-Man-(1->4)-beta-D-GlcNAc-(1->4)-alpha-D-GlcNAc-diphospho-di-trans,poly-cis-dolichol + GDP + H(+) [RHEA:29519]
  a beta-D-Man-(1->4)-beta-D-GlcNAc-(1->4)-alpha-D-GlcNAc-diphospho-di-trans,poly-cis-dolichol + GDP-alpha-D-mannose = an alpha-D-Man-(1->3)-beta-D-Man-(1->4)-beta-D-GlcNAc-(1->4)-alpha-D-GlcNAc-diphospho-di-trans,poly-cis-dolichol + GDP + H(+) [RHEA:29515]
Member: GDP-Man:Man3GlcNAc2-PP-dolichol alpha-1,2-mannosyltransferase (EC 2.4.1.131). Genes: GWI33_012975 (A0A834I843)
  an alpha-D-Man-(1->3)-[alpha-D-Man-(1->6)]-beta-D-Man-(1->4)-beta-D-GlcNAc-(1->4)-alpha-D-GlcNAc-diphospho-di-trans,poly-cis-dolichol + 2 GDP-alpha-D-mannose = an alpha-D-Man-(1->2)-alpha-D-Man-(1->2)-alpha-D-Man-(1->3)-[alpha-D-Man-(1->6)]-beta-D-Man-(1->4)-beta-D-GlcNAc-(1->4)-alpha-D-GlcNAc-diphospho-di-trans,poly-cis-dolichol + 2 GDP + 2 H(+) [RHEA:29523]
Member: dolichyl-P-Man:Man7GlcNAc2-PP-dolichol alpha-1,6-mannosyltransferase (EC 2.4.1.260). Genes: GWI33_005290 (A0A834IKQ0)
  an alpha-D-Man-(1->2)-alpha-D-Man-(1->2)-alpha-D-Man-(1->3)-[alpha-D-Man-(1->2)-alpha-D-Man-(1->3)-alpha-D-Man-(1->6)]-beta-D-Man-(1->4)-beta-D-GlcNAc-(1->4)-alpha-D-GlcNAc-diphospho-di-trans,poly-cis-dolichol + a di-trans,poly-cis-dolichyl beta-D-mannosyl phosphate = an alpha-D-Man-(1->2)-alpha-D-Man-(1->2)-alpha-D-Man-(1->3)-[alpha-D-Man-(1->2)-alpha-D-Man-(1->3)-[alpha-D-Man-(1->6)]-alpha-D-Man-(1->6)]-beta-D-Man-(1->4)-beta-D-GlcNAc-(1->4)-alpha-D-GlcNAc-diphospho-di-trans,poly-cis-dolichol + a di-trans,poly-cis-dolichyl phosphate + H(+) [RHEA:29535]
Member. Genes: GWI33_006124 (A0A834ME07)
  3-O-[beta-D-Xyl-(1->4)-Rib-ol-P-Rib-ol-P-3-beta-D-GalNAc-(1->3)-beta-D-GlcNAc-(1->4)-(O-6-P-alpha-D-Man)]-Thr-[protein] + UDP-alpha-D-glucuronate = 3-O-[beta-D-GlcA-(1->3)-beta-D-Xyl-(1->4)-Rib-ol-P-Rib-ol-P-3-beta-D-GalNAc-(1->3)-beta-D-GlcNAc-(1->4)-(O-6-P-alpha-D-Man)]-Thr-[protein] + UDP + H(+) [RHEA:46860]
Member: polypeptide N-acetylgalactosaminyltransferase (EC 2.4.1.41). Genes: GWI33_020117 (A0A834HV03), GWI33_000200 (A0A834MPQ5)
  L-threonyl-[protein] + UDP-N-acetyl-alpha-D-galactosamine = a 3-O-[N-acetyl-alpha-D-galactosaminyl]-L-threonyl-[protein] + UDP + H(+) [RHEA:52424]
  L-seryl-[protein] + UDP-N-acetyl-alpha-D-galactosamine = a 3-O-[N-acetyl-alpha-D-galactosaminyl]-L-seryl-[protein] + UDP + H(+) [RHEA:23956]
Member: ditrans,polycis-polyprenyl diphosphate synthase [(2E,6E)-farnesyl diphosphate specific] (EC 2.5.1.87). Genes: GWI33_018683 (A0A834HZV9)
  n isopentenyl diphosphate + (2E,6E)-farnesyl diphosphate = a di-trans,poly-cis-polyprenyl diphosphate + n diphosphate [RHEA:53008]
Member: dolichyl-phosphate-mannose--protein mannosyltransferase (EC 2.4.1.109). Genes: GWI33_005752 (A0A834IIM7), GWI33_002904 (A0A834IK07), GWI33_006296 (A0A834IKM5)
  a di-trans,poly-cis-dolichyl beta-D-mannosyl phosphate + L-threonyl-[protein] = 3-O-(alpha-D-mannosyl)-L-threonyl-[protein] + a di-trans,poly-cis-dolichyl phosphate + H(+) [RHEA:53396]
  a di-trans,poly-cis-dolichyl beta-D-mannosyl phosphate + L-seryl-[protein] = 3-O-(alpha-D-mannosyl)-L-seryl-[protein] + a di-trans,poly-cis-dolichyl phosphate + H(+) [RHEA:17377]
Member. Genes: GWI33_002543 (A0A834MLL8)
  N(4)-(alpha-D-Man-(1->2)-alpha-D-Man-(1->2)-alpha-D-Man-(1->3)-[alpha-D-Man-(1->2)-alpha-D-Man-(1->3)-[alpha-D-Man-(1->2)-alpha-D-Man-(1->6)]-alpha-D-Man-(1->6)]-beta-D-Man-(1->4)-beta-D-GlcNAc-(1->4)-beta-D-GlcNAc)-L-asparaginyl-[protein] (N-glucan mannose isomer 9A1,2,3B1,2,3) + UDP-alpha-D-glucose = N(4)-(alpha-D-Glc-(1->3)-alpha-D-Man-(1->2)-alpha-D-Man-(1->2)-alpha-D-Man-(1->3)-[alpha-D-Man-(1->2)-alpha-D-Man-(1->3)-[alpha-D-Man-(1->2)-alpha-D-Man-(1->6)]-alpha-D-Man-(1->6)]-beta-D-Man-(1->4)-beta-D-GlcNAc-(1->4)-beta-D-GlcNAc)-L-asparaginyl-[protein] + UDP + H(+) [RHEA:61304]
Member: peptide-O-fucosyltransferase (EC 2.4.1.221). Genes: GWI33_000550 (A0A834IZM1), GWI33_000549 (A0A834MGT7)
  L-seryl-[protein] + GDP-beta-L-fucose = 3-O-(alpha-L-fucosyl)-L-seryl-[protein] + GDP + H(+) [RHEA:63644]
  L-threonyl-[protein] + GDP-beta-L-fucose = 3-O-(alpha-L-fucosyl)-L-threonyl-[protein] + GDP + H(+) [RHEA:70491]
Member: polyprenal reductase (EC 1.3.1.94). Genes: GWI33_011114 (A0A834ISN0)
  a di-trans,poly-cis-dolichal + NADP(+) = a di-trans,poly-cis-polyprenal + NADPH + H(+) [RHEA:80727]
Other members. Genes: GWI33_017079 (A0A834HXF6), GWI33_013480 (A0A834I3N0), GWI33_014505 (A0A834I508), GWI33_013678 (A0A834I6L3), GWI33_011857 (A0A834I9M6), GWI33_008008 (A0A834ICL2), GWI33_007773 (A0A834IDV4), GWI33_003073 (A0A834IMD0), GWI33_000837 (A0A834INQ9), GWI33_004848 (A0A834INZ0), GWI33_023290 (A0A834IP60), GWI33_021648 (A0A834IRP9), GWI33_007615 (A0A834ISR6), GWI33_010193 (A0A834IXI8), GWI33_000300 (A0A834M1Q3), GWI33_015259 (A0A834M662), GWI33_015499 (A0A834M9P4), GWI33_015360 (A0A834M9U3), GWI33_007828 (A0A834MGC6), GWI33_008849 (A0A834MH04)
